Peptidoglycan biosynthesis - Marinitoga sp. 1137
KEGG pathway marn00550
Organism: Marinitoga sp. 1137 (Prokaryotes > Bacteria > Thermotogota > Marinitoga)
Derived from the reference map by orthology, which does not show that the pathway is active here.
Only part of this genome's gene assignments is listed here.
Class: Metabolism > Glycan biosynthesis and metabolism

Reactions
* UDP-N-acetyl-alpha-D-glucosamine => UDP-N-acetyl-3-(1-carboxyvinyl)-D-glucosamine. Phosphoenolpyruvate + UDP-N-acetyl-alpha-D-glucosamine <=> UDP-N-acetyl-3-(1-carboxyvinyl)-D-glucosamine + Orthophosphate (R00660, EC 2.5.1.7). Catalysed by UDP-N-acetylglucosamine 1-carboxyvinyltransferase: LN42_00180.
* UDP-N-acetyl-3-(1-carboxyvinyl)-D-glucosamine => UDP-N-acetylmuramate. UDP-N-acetylmuramate + NAD+ <=> UDP-N-acetyl-3-(1-carboxyvinyl)-D-glucosamine + NADH + H+ (R03191, EC 1.3.1.98). Catalysed by UDP-N-acetylmuramate dehydrogenase: LN42_02085.
* UDP-N-acetylmuramate => UDP-N-acetylmuramoyl-L-alanine. ATP + UDP-N-acetylmuramate + L-Alanine <=> ADP + Orthophosphate + UDP-N-acetylmuramoyl-L-alanine (R03193, EC 6.3.2.8). Catalysed by UDP-N-acetylmuramate--alanine ligase: LN42_06215.
* UDP-N-acetylmuramoyl-L-alanine => UDP-N-acetylmuramoyl-L-alanyl-D-glutamate. ATP + UDP-N-acetylmuramoyl-L-alanine + D-Glutamate <=> ADP + Orthophosphate + UDP-N-acetylmuramoyl-L-alanyl-D-glutamate (R02783, EC 6.3.2.9). Catalysed by UDP-N-acetylmuramoylalanine--D-glutamate ligase: LN42_06230.
* UDP-N-acetylmuramoyl-L-alanyl-gamma-D-glutamyl-L-lysine + D-Alanyl-D-alanine => UDPMurNAc(oyl-L-Ala-D-gamma-Glu-L-Lys-D-Ala-D-Ala). ATP + UDP-N-acetylmuramoyl-L-alanyl-gamma-D-glutamyl-L-lysine + D-Alanyl-D-alanine <=> ADP + Orthophosphate + UDPMurNAc(oyl-L-Ala-D-gamma-Glu-L-Lys-D-Ala-D-Ala) (R04573, EC 6.3.2.10). Catalysed by UDP-N-acetylmuramoyl-tripeptide--D-alanyl-D-alanine ligase: LN42_06600.
* UDPMurNAc(oyl-L-Ala-D-gamma-Glu-L-Lys-D-Ala-D-Ala) + di-trans,poly-cis-Undecaprenyl phosphate => MurAc(oyl-L-Ala-D-gamma-Glu-L-Lys-D-Ala-D-Ala)-diphospho-undecaprenol. UDPMurNAc(oyl-L-Ala-D-gamma-Glu-L-Lys-D-Ala-D-Ala) + di-trans,poly-cis-Undecaprenyl phosphate <=> UMP + MurAc(oyl-L-Ala-D-gamma-Glu-L-Lys-D-Ala-D-Ala)-diphospho-undecaprenol (R05629, EC 2.7.8.13). Catalysed by phospho-N-acetylmuramoyl-pentapeptide-transferase: LN42_06605.
* MurAc(oyl-L-Ala-D-gamma-Glu-L-Lys-D-Ala-D-Ala)-diphospho-undecaprenol => Undecaprenyl-diphospho-N-acetylmuramoyl-(N-acetylglucosamine)-L-alanyl-gamma-D-glutamyl-L-lysyl-D-alanyl-D-alanine. MurAc(oyl-L-Ala-D-gamma-Glu-L-Lys-D-Ala-D-Ala)-diphospho-undecaprenol + UDP-N-acetyl-alpha-D-glucosamine <=> Undecaprenyl-diphospho-N-acetylmuramoyl-(N-acetylglucosamine)-L-alanyl-gamma-D-glutamyl-L-lysyl-D-alanyl-D-alanine + UDP (R05662, EC 2.4.1.227). Catalysed by UDP-N-acetylglucosamine--N-acetylmuramyl-(pentapeptide) pyrophosphoryl-undecaprenol N-acetylglucosamine transferase: LN42_06220.
* UDP-N-acetylmuramoyl-L-alanyl-D-glutamate => UDP-N-acetylmuramoyl-L-alanyl-gamma-D-glutamyl-meso-2,6-diaminopimelate. ATP + UDP-N-acetylmuramoyl-L-alanyl-D-glutamate + meso-2,6-Diaminoheptanedioate <=> ADP + Orthophosphate + UDP-N-acetylmuramoyl-L-alanyl-gamma-D-glutamyl-meso-2,6-diaminopimelate (R02788, EC 6.3.2.13). Catalysed by UDP-N-acetylmuramoyl-L-alanyl-D-glutamate--2,6-diaminopimelate ligase: LN42_06595.
* UDP-N-acetylmuramoyl-L-alanyl-gamma-D-glutamyl-meso-2,6-diaminopimelate + D-Alanyl-D-alanine => UDP-N-acetylmuramoyl-L-alanyl-D-glutamyl-6-carboxy-L-lysyl-D-alanyl-D-alanine. ATP + UDP-N-acetylmuramoyl-L-alanyl-gamma-D-glutamyl-meso-2,6-diaminopimelate + D-Alanyl-D-alanine <=> ADP + Orthophosphate + UDP-N-acetylmuramoyl-L-alanyl-D-glutamyl-6-carboxy-L-lysyl-D-alanyl-D-alanine (R04617, EC 6.3.2.10). Catalysed by UDP-N-acetylmuramoyl-tripeptide--D-alanyl-D-alanine ligase: LN42_06600.
* UDP-N-acetylmuramoyl-L-alanyl-D-glutamyl-6-carboxy-L-lysyl-D-alanyl-D-alanine + di-trans,poly-cis-Undecaprenyl phosphate => Undecaprenyl-diphospho-N-acetylmuramoyl-L-alanyl-D-glutamyl-meso-2,6-diaminopimeloyl-D-alanyl-D-alanine. UDP-N-acetylmuramoyl-L-alanyl-D-glutamyl-6-carboxy-L-lysyl-D-alanyl-D-alanine + di-trans,poly-cis-Undecaprenyl phosphate <=> UMP + Undecaprenyl-diphospho-N-acetylmuramoyl-L-alanyl-D-glutamyl-meso-2,6-diaminopimeloyl-D-alanyl-D-alanine (R05630, EC 2.7.8.13). Catalysed by phospho-N-acetylmuramoyl-pentapeptide-transferase: LN42_06605.
* Undecaprenyl-diphospho-N-acetylmuramoyl-L-alanyl-D-glutamyl-meso-2,6-diaminopimeloyl-D-alanyl-D-alanine => Undecaprenyl-diphospho-N-acetylmuramoyl-(N-acetylglucosamine)-L-alanyl-D-glutamyl-meso-2,6-diaminopimeloyl-D-alanyl-D-alanine. Undecaprenyl-diphospho-N-acetylmuramoyl-L-alanyl-D-glutamyl-meso-2,6-diaminopimeloyl-D-alanyl-D-alanine + UDP-N-acetyl-alpha-D-glucosamine <=> Undecaprenyl-diphospho-N-acetylmuramoyl-(N-acetylglucosamine)-L-alanyl-D-glutamyl-meso-2,6-diaminopimeloyl-D-alanyl-D-alanine + UDP (R05032, EC 2.4.1.227). Catalysed by UDP-N-acetylglucosamine--N-acetylmuramyl-(pentapeptide) pyrophosphoryl-undecaprenol N-acetylglucosamine transferase: LN42_06220.
* UDP-N-acetyl-3-(1-carboxyvinyl)-D-glucosamine => UDP-N-acetylmuramate. UDP-N-acetylmuramate + NADP+ <=> UDP-N-acetyl-3-(1-carboxyvinyl)-D-glucosamine + NADPH + H+ (R03192, EC 1.3.1.98). Catalysed by UDP-N-acetylmuramate dehydrogenase: LN42_02085.
* D-Alanine <=> D-Alanyl-D-alanine. ATP + 2 D-Alanine <=> ADP + Orthophosphate + D-Alanyl-D-alanine (R01150, EC 6.3.2.4). Catalysed by D-alanine-D-alanine ligase: LN42_05805.
* trans,trans-Farnesyl diphosphate => di-trans,poly-cis-Undecaprenyl diphosphate. trans,trans-Farnesyl diphosphate + 8 Isopentenyl diphosphate <=> di-trans,poly-cis-Undecaprenyl diphosphate + 8 Diphosphate (R06447, EC 2.5.1.31). Catalysed by undecaprenyl diphosphate synthase: LN42_00365.
* di-trans,poly-cis-Undecaprenyl diphosphate => di-trans,poly-cis-Undecaprenyl phosphate. di-trans,poly-cis-Undecaprenyl diphosphate + H2O <=> di-trans,poly-cis-Undecaprenyl phosphate + Orthophosphate (R05627, EC 3.6.1.27). Catalysed by undecaprenyl-diphosphatase: LN42_09720.

Other genes on the map
* LN42_06225: peptidoglycan glycosyltransferase [K03588; EC 2.4.99.28]
* LN42_07490: hypothetical protein [K05515; EC 3.4.16.4]
* LN42_10395: hypothetical protein [K07259; EC 3.4.16.4, 3.4.21.-]
